Organism: Photobacterium halotolerans. Proteins placed by automatic annotation (unreviewed entries).

Sub-pathway: dimethylallyl diphosphate from (2E)-4-hydroxy-3-methylbutenyl diphosphate
Step 1 of 1: 4-hydroxy-3-methylbut-2-enyl diphosphate reductase (EC 1.17.7.4). Genes: ispH (KY46_02400, A0A0F5VHY7)
  dimethylallyl diphosphate + 2 oxidized [2Fe-2S]-[ferredoxin] + H2O = (2E)-4-hydroxy-3-methylbut-2-enyl diphosphate + 2 reduced [2Fe-2S]-[ferredoxin] + 2 H(+) [RHEA:24825]
  isopentenyl diphosphate + 2 oxidized [2Fe-2S]-[ferredoxin] + H2O = (2E)-4-hydroxy-3-methylbut-2-enyl diphosphate + 2 reduced [2Fe-2S]-[ferredoxin] + 2 H(+) [RHEA:24488]

Sub-pathway: dimethylallyl diphosphate from isopentenyl diphosphate
Step 1 of 1: isopentenyl-diphosphate Delta-isomerase (EC 5.3.3.2). Genes: idi (KY46_03025, A0A0F5VIU6)
  isopentenyl diphosphate = dimethylallyl diphosphate [RHEA:23284]

Pathway: dimethylallyl diphosphate biosynthesis (isoprenoid biosynthesis) in Photobacterium halotolerans.
